A KEGG organism pathway
Organism: Providencia huaxiensis (Prokaryotes > Bacteria > Enterobacteria > Providencia)
Genes are placed on KEGG's reference pathway by orthology. The organism may not use every step.

## Reaction sequence 1
1) Oxaloacetate => Phosphoenolpyruvate. ATP + Oxaloacetate <=> ADP + Phosphoenolpyruvate + CO2 (R00341, EC 4.1.1.49). Catalysed by phosphoenolpyruvate carboxykinase (ATP): pckA (CYG50_15635).
2) Phosphoenolpyruvate <=> 2-Phospho-D-glycerate. 2-Phospho-D-glycerate <=> Phosphoenolpyruvate + H2O (R00658, EC 4.2.1.11). Catalysed by enolase 1/2/3: CYG50_21445.
3) 2-Phospho-D-glycerate <=> 3-Phospho-D-glycerate (R01518, EC 5.4.2.11). Catalysed by 2,3-bisphosphoglycerate-dependent phosphoglycerate mutase: gpmA (CYG50_10200); 2,3-bisphosphoglycerate-dependent phosphoglycerate mutase: gpmB (CYG50_12410).
4) 3-Phospho-D-glycerate <=> 3-Phospho-D-glyceroyl phosphate. ATP + 3-Phospho-D-glycerate <=> ADP + 3-Phospho-D-glyceroyl phosphate (R01512, EC 2.7.2.3). Catalysed by phosphoglycerate kinase: CYG50_11680.
5) 3-Phospho-D-glyceroyl phosphate <=> D-Glyceraldehyde 3-phosphate. D-Glyceraldehyde 3-phosphate + Orthophosphate + NAD+ <=> 3-Phospho-D-glyceroyl phosphate + NADH + H+ (R01061, EC 1.2.1.12). Catalysed by glyceraldehyde 3-phosphate dehydrogenase (phosphorylating): gapA (CYG50_04655).
6) D-Glyceraldehyde 3-phosphate <=> Glycerone phosphate (R01015, EC 5.3.1.1). Catalysed by triosephosphate isomerase (TIM): tpiA (CYG50_17030).
7) Glycerone phosphate + D-Glyceraldehyde 3-phosphate <=> D-Fructose 1,6-bisphosphate. D-Fructose 1,6-bisphosphate <=> Glycerone phosphate + D-Glyceraldehyde 3-phosphate (R01068, EC 4.1.2.13). Catalysed by fructose-bisphosphate aldolase, class II: fbaA (CYG50_11675).
8) D-Fructose 1,6-bisphosphate => D-Fructose 6-phosphate. D-Fructose 1,6-bisphosphate + H2O <=> D-Fructose 6-phosphate + Orthophosphate (R00762, EC 3.1.3.11). Catalysed by fructose-1,6-bisphosphatase II: glpX (CYG50_08285); fructose-1,6-bisphosphatase I: CYG50_18085.

## Reaction sequence 2
1) Pyruvate + Thiamin diphosphate => 2-(alpha-Hydroxyethyl)thiamine diphosphate. Pyruvate + Thiamin diphosphate <=> 2-(alpha-Hydroxyethyl)thiamine diphosphate + CO2 (R00014, EC 1.2.4.1). Catalysed by pyruvate dehydrogenase E1 component: aceE (CYG50_22685).
2) 2-(alpha-Hydroxyethyl)thiamine diphosphate + Enzyme N6-(lipoyl)lysine <=> [Dihydrolipoyllysine-residue acetyltransferase] S-acetyldihydrolipoyllysine + Thiamin diphosphate (R03270, EC 1.2.4.1). Catalysed by pyruvate dehydrogenase E1 component: aceE.
3) [Dihydrolipoyllysine-residue acetyltransferase] S-acetyldihydrolipoyllysine <=> Acetyl-CoA + Enzyme N6-(dihydrolipoyl)lysine. Acetyl-CoA + Enzyme N6-(dihydrolipoyl)lysine <=> CoA + [Dihydrolipoyllysine-residue acetyltransferase] S-acetyldihydrolipoyllysine (R02569, EC 2.3.1.12). Catalysed by pyruvate dehydrogenase E2 component (dihydrolipoyllysine-residue acetyltransferase): aceF (CYG50_22690).
  Alternative to steps 1-3: Pyruvate => Acetyl-CoA. Pyruvate + CoA + NAD+ <=> Acetyl-CoA + CO2 + NADH + H+ (R00209, EC 1.2.1.104). Catalysed by pyruvate dehydrogenase E1 component: aceE; dihydrolipoyl dehydrogenase: lpdA (CYG50_22695); pyruvate dehydrogenase E2 component (dihydrolipoyllysine-residue acetyltransferase): aceF.
4) Enzyme N6-(dihydrolipoyl)lysine <=> Enzyme N6-(lipoyl)lysine. Enzyme N6-(dihydrolipoyl)lysine + NAD+ <=> Enzyme N6-(lipoyl)lysine + NADH + H+ (R07618, EC 1.8.1.4). Catalysed by dihydrolipoyl dehydrogenase: lpdA.

## Reaction sequence 3 (genes listed for only part of it)
1) alpha-D-Glucose => alpha-D-Glucose 6-phosphate. Reaction R01786 or R02189 or R09085. No gene is listed for this step.
2) alpha-D-Glucose 6-phosphate <=> D-Fructose 6-phosphate (R13199, EC 5.3.1.9). Catalysed by glucose-6-phosphate isomerase: CYG50_13950.
3) D-Fructose 6-phosphate => D-Fructose 1,6-bisphosphate. ATP + D-Fructose 6-phosphate <=> ADP + D-Fructose 1,6-bisphosphate (R00756, EC 2.7.1.11). Catalysed by 6-phosphofructokinase 1: pfkA (CYG50_17005).
4) D-Fructose 1,6-bisphosphate <=> Glycerone phosphate + D-Glyceraldehyde 3-phosphate. Reaction R01068 (fbaA), as in step 7 of reaction sequence 1.
5) Glycerone phosphate <=> D-Glyceraldehyde 3-phosphate. Reaction R01015 (tpiA), as in step 6 of reaction sequence 1.
6) D-Glyceraldehyde 3-phosphate <=> 3-Phospho-D-glyceroyl phosphate. Reaction R01061 (gapA), as in step 5 of reaction sequence 1.
7) 3-Phospho-D-glyceroyl phosphate <=> 3-Phospho-D-glycerate. Reaction R01512 (CYG50_11680), as in step 4 of reaction sequence 1.
8) 3-Phospho-D-glycerate <=> 2-Phospho-D-glycerate. Reaction R01518 (gpmA, gpmB), as in step 3 of reaction sequence 1.
9) 2-Phospho-D-glycerate <=> Phosphoenolpyruvate. Reaction R00658 (CYG50_21445), as in step 2 of reaction sequence 1.
10) Phosphoenolpyruvate => Pyruvate. ATP + Pyruvate <=> ADP + Phosphoenolpyruvate (R00200, EC 2.7.1.40). Catalysed by pyruvate kinase: pyk (CYG50_06330), pykF (CYG50_07425).

## Further reactions
  alpha-D-Glucose <=> beta-D-Glucose (R01602, EC 5.1.3.3). Catalysed by aldose 1-epimerase: CYG50_01455, galM (CYG50_01610).
  alpha-D-Glucose 6-phosphate <=> beta-D-Glucose 6-phosphate (R02739, EC 5.1.3.15, 5.3.1.9). Catalysed by glucose-6-phosphate 1-epimerase: CYG50_04650; glucose-6-phosphate isomerase: CYG50_13950.
  alpha-D-Glucose 6-phosphate <=> beta-D-Fructose 6-phosphate (R02740, EC 5.3.1.9). Catalysed by glucose-6-phosphate isomerase: CYG50_13950.
  Pyruvate <=> Phosphoenolpyruvate. ATP + Pyruvate + H2O <=> AMP + Phosphoenolpyruvate + Orthophosphate (R00199, EC 2.7.9.2). Catalysed by pyruvate, water dikinase: ppsA (CYG50_07490).
  Acetate => Acetyl-CoA. ATP + Acetate + CoA <=> AMP + Diphosphate + Acetyl-CoA (R00235, EC 6.2.1.1). Catalysed by acetyl-CoA synthetase: acs (CYG50_15825).
  Ethanol <=> Acetaldehyde. Ethanol + NAD+ <=> Acetaldehyde + NADH + H+ (R00754, EC 1.1.1.1). Catalysed by S-(hydroxymethyl)glutathione dehydrogenase / alcohol dehydrogenase: CYG50_01510; acetaldehyde dehydrogenase / alcohol dehydrogenase: adhE (CYG50_04745).
  D-Glucose 1-phosphate => alpha-D-Glucose. D-Glucose 1-phosphate + H2O <=> alpha-D-Glucose + Orthophosphate (R00947, EC 3.1.3.10). Catalysed by glucose-1-phosphatase: CYG50_09085; glucose-1-phosphatase: yihX (CYG50_14715).
  D-Glucose 1-phosphate <=> alpha-D-Glucose 6-phosphate (R00959, EC 5.4.2.2). Catalysed by phosphoglucomutase: CYG50_09435.
  D-Glucose => alpha-D-Glucose 6-phosphate. Protein N(pi)-phospho-L-histidine + D-Glucose <=> Protein histidine + alpha-D-Glucose 6-phosphate (R02738, EC 2.7.1.199). Catalysed by sugar PTS system EIIA component: CYG50_02235; maltose/glucose PTS system EIICB component: CYG50_15370.
  Salicin => Salicin 6-phosphate. Protein N(pi)-phospho-L-histidine + Salicin <=> Protein histidine + Salicin 6-phosphate (R04394, EC 2.7.1.-). Catalysed by sugar PTS system EIIA component: CYG50_02235.
  Salicin 6-phosphate => beta-D-Glucose 6-phosphate. Salicin 6-phosphate + H2O <=> Salicyl alcohol + beta-D-Glucose 6-phosphate (R05134, EC 3.2.1.86). Catalysed by 6-phospho-beta-glucosidase: CYG50_20880; 6-phospho-beta-glucosidase: ascB (CYG50_14525).
  Arbutin => Arbutin 6-phosphate. Protein N(pi)-phospho-L-histidine + Arbutin <=> Protein histidine + Arbutin 6-phosphate (R05132, EC 2.7.1.-). Catalysed by sugar PTS system EIIA component: CYG50_02235.
  Arbutin 6-phosphate => beta-D-Glucose 6-phosphate. Arbutin 6-phosphate + H2O <=> Hydroquinone + beta-D-Glucose 6-phosphate (R05133, EC 3.2.1.86). Catalysed by 6-phospho-beta-glucosidase: CYG50_20880; 6-phospho-beta-glucosidase: ascB.

This pathway is Glycolysis / Gluconeogenesis - Providencia huaxiensis.
KEGG pathway prq00010
Class: Metabolism > Carbohydrate metabolism

Glycolysis is the process of converting glucose into pyruvate and generating small amounts of ATP (energy) and NADH (reducing power). It is a central pathway that produces important precursor metabolites: six-carbon compounds of glucose-6P and fructose-6P and three-carbon compounds of glycerone-P, glyceraldehyde-3P, glycerate-3P, phosphoenolpyruvate, and pyruvate. Acetyl-CoA, another important precursor metabolite, is produced by oxidative decarboxylation of pyruvate. When the enzyme genes of this pathway are examined in completely sequenced genomes, the reaction steps of three-carbon compounds from glycerone-P to pyruvate form a conserved core module, which is found in almost all organisms and which sometimes contains operon structures in bacterial genomes. Gluconeogenesis is a synthesis pathway of glucose from noncarbohydrate precursors. It is essentially a reversal of glycolysis with minor variations of alternative paths.

## Modules complete in this genome
  Glycolysis, core module involving three-carbon compounds (M00002)
  Gluconeogenesis, oxaloacetate => fructose-6P (M00003)
  Pyruvate oxidation, pyruvate => acetyl-CoA (M00307)
